Ligand: SEMA5A
Organism: Bos taurus

Receptors in cell-cell communication lists:
1. PLXNA1: listed by ConnectomeDB2025; inferred from the human pair; PMID 25313870, 26633812
2. PLXNA2: listed by ConnectomeDB2025; inferred from the human pair; PMID 25313870
3. PLXNB3: listed by ConnectomeDB2025; inferred from the human pair; PMID 15218527